L-homocysteine biosynthesis in Bradyrhizobium hipponense

Class: Amino-acid biosynthesis. Proteins placed by automatic annotation (unreviewed entries).

Sub-pathway: L-homocysteine from S-adenosyl-L-homocysteine
Step 1 of 1: adenosylhomocysteinase (EC 3.13.2.1). Genes: ahcY (FXV83_12685, A0A5S4YP82)
  S-adenosyl-L-homocysteine + H2O = L-homocysteine + adenosine [RHEA:21708]
